Glycerol degradation via glycerol kinase pathway in Usitatibacter palustris

Class: Polyol metabolism. Proteins placed by automatic annotation (unreviewed entries).

Sub-pathway: sn-glycerol 3-phosphate from glycerol
Step 1 of 1: glycerol kinase (EC 2.7.1.30). Genes: glpK (DSM104440_01337, A0A6M4H4N5)
  glycerol + ATP = sn-glycerol 3-phosphate + ADP + H(+) [RHEA:21644]
